# Calmodulin(123) (Calmodulin-3, Calm3, UniProt P0DP28)

Organism: Mus musculus
Cofactors: Calcium

## Function
Calmodulin mediates the control of a large number of enzymes, ion channels, aquaporins and other proteins through calcium-binding. Among the enzymes to be stimulated by the calmodulin-calcium complex are a number of protein kinases and phosphatases. Together with CCP110 and centrin, is involved in a genetic pathway that regulates the centrosome cycle and progression through cytokinesis. Mediates calcium-dependent inactivation of CACNA1C. Positively regulates calcium-activated potassium channel activity of KCNN2.

## Regulation
Calcium activates (+) Calmodulin(123)
Calmodulin(123) activates (+) protein phosphatase 3